A KEGG organism pathway
Organism: Aeromonas caviae (Prokaryotes > Bacteria > other Gammaproteobacteria > Aeromonas)
Projected from a reference pathway through KEGG orthologs, so not all of it need apply to this organism.
Only part of this genome's gene assignments is listed here.

Reactions
Phosphatidate => CDP-diacylglycerol. CTP + Phosphatidate <=> Diphosphate + CDP-diacylglycerol (R01799, EC 2.7.7.41). Catalysed by phosphatidate cytidylyltransferase: VI35_15520.
1,2-Diacyl-sn-glycerol => Phosphatidate. ATP + 1,2-Diacyl-sn-glycerol <=> ADP + Phosphatidate (R02240, EC 2.7.1.107). Catalysed by diacylglycerol kinase (ATP): VI35_13145.
sn-Glycerol 3-phosphate <=> Glycerone phosphate. sn-Glycerol 3-phosphate + NAD+ <=> Glycerone phosphate + NADH + H+ (R00842, EC 1.1.1.94). Catalysed by glycerol-3-phosphate dehydrogenase (NAD(P)+): VI35_19950.
1-Acyl-sn-glycerol 3-phosphate => Phosphatidate. Phosphatidate + CoA <=> 1-Acyl-sn-glycerol 3-phosphate + Acyl-CoA (R02241, EC 2.3.1.51). Catalysed by 1-acyl-sn-glycerol-3-phosphate acyltransferase: VI35_18595.
sn-Glycerol 3-phosphate <=> Glycerone phosphate. sn-Glycerol 3-phosphate + NADP+ <=> Glycerone phosphate + NADPH + H+ (R00844, EC 1.1.1.94). Catalysed by glycerol-3-phosphate dehydrogenase (NAD(P)+): VI35_19950.
sn-Glycerol 3-phosphate <=> Glycerone phosphate. sn-Glycerol 3-phosphate + FAD <=> Glycerone phosphate + FADH2 (R00848, EC 1.1.5.3). Catalysed by glycerol-3-phosphate dehydrogenase: VI35_11745; glycerol-3-phosphate dehydrogenase subunit B: VI35_11750; glycerol-3-phosphate dehydrogenase subunit C: glpC (VI35_11755).
sn-Glycerol 3-phosphate => 1-Acyl-sn-glycerol 3-phosphate. sn-Glycerol 3-phosphate + Acyl-CoA <=> 1-Acyl-sn-glycerol 3-phosphate + CoA (R00851, EC 2.3.1.15). Catalysed by glycerol-3-phosphate O-acyltransferase: VI35_20495.
sn-Glycerol 3-phosphate => 1-Acyl-sn-glycerol 3-phosphate. Acyl phosphate + sn-Glycerol 3-phosphate <=> 1-Acyl-sn-glycerol 3-phosphate + Orthophosphate (R12241, EC 2.3.1.275). Catalysed by acyl phosphate:glycerol-3-phosphate acyltransferase: VI35_02445.
CDP-diacylglycerol => Phosphatidylglycerophosphate. CDP-diacylglycerol + sn-Glycerol 3-phosphate <=> CMP + Phosphatidylglycerophosphate (R01801, EC 2.7.8.5). Catalysed by CDP-diacylglycerol---glycerol-3-phosphate 3-phosphatidyltransferase: pgsA (VI35_13320).
Phosphatidylglycerophosphate => Phosphatidylglycerol. Phosphatidylglycerophosphate + H2O <=> Phosphatidylglycerol + Orthophosphate (R02029, EC 3.1.3.27). Catalysed by phosphatidylglycerophosphatase A: VI35_04775; phosphatidylglycerophosphatase B: VI35_12810.
Phosphatidylglycerol => Cardiolipin. 2 Phosphatidylglycerol <=> Cardiolipin + Glycerol (R07390, EC 2.7.8.-). Catalysed by cardiolipin synthase A/B: cls (VI35_14935).
Phosphatidylglycerol => Cardiolipin. Phosphatidylglycerol + Phosphatidylethanolamine <=> Cardiolipin + Ethanolamine (R11062, EC 2.7.8.-). Catalysed by cardiolipin synthase C: VI35_19595.

Other genes on the map
VI35_00150: lysophospholipase [K01048; EC 3.1.1.5]

Name of this pathway: Glycerophospholipid metabolism - Aeromonas caviae
KEGG pathway acav00564
Class: Metabolism > Lipid metabolism
